Nutrient uptake > metal homeostasis > iron > long-distance iron transport
Secale cereale, MapMan bin assignment (PLAZA 5.0)

Identifier: 25.4.2.5
Parent bin: Nutrient uptake > metal homeostasis > iron
Child terms with annotated genes: Nutrient uptake > metal homeostasis > iron > long-distance iron transport > ferric-citrate complex transporter (FRD) (2); Nutrient uptake > metal homeostasis > iron > long-distance iron transport > ferric cation chelator protein (FPN) (4); Nutrient uptake > metal homeostasis > iron > long-distance iron transport > metal chelator nicotianamine transporter (TCR) (3)

Nutrient uptake > metal homeostasis > iron > long-distance iron transport > ferric-citrate complex transporter (FRD) (2):
GWHGASIY038184 GWHGASIY003976

Nutrient uptake > metal homeostasis > iron > long-distance iron transport > ferric cation chelator protein (FPN) (4):
GWHGASIY029446, GWHGASIY030641, GWHGASIY029542, GWHGASIY040097

Nutrient uptake > metal homeostasis > iron > long-distance iron transport > metal chelator nicotianamine transporter (TCR) (3):
GWHGASIY032622, GWHGASIY025323, GWHGASIY032619
